A KEGG organism pathway
Organism: Sandaracinus amylolyticus (Prokaryotes > Bacteria > Myxococcota > Sandaracinus)
The steps and any description are KEGG's general ones. This genome's genes are matched to them by orthology.

## Reaction sequence 1 (genes listed for only part of it)
1) Pyruvate => (R)-2-Methylmalate. Reaction R07399. No gene is listed for this step.
2) (R)-2-Methylmalate <=> 2-Methylmaleate. (R)-2-Methylmalate <=> 2-Methylmaleate + H2O (R03896, EC 4.2.1.35). Catalysed by 3-isopropylmalate/(R)-2-methylmalate dehydratase large subunit: DB32_004946, DB32_005208; 3-isopropylmalate/(R)-2-methylmalate dehydratase small subunit: DB32_005207.
3) 2-Methylmaleate <=> D-erythro-3-Methylmalate. 2-Methylmaleate + H2O <=> D-erythro-3-Methylmalate (R03898, EC 4.2.1.35). Catalysed by 3-isopropylmalate/(R)-2-methylmalate dehydratase large subunit: DB32_004946, DB32_005208; 3-isopropylmalate/(R)-2-methylmalate dehydratase small subunit: DB32_005207.
4) D-erythro-3-Methylmalate <=> 2-Oxobutanoate. 2-Oxobutanoate + CO2 + NADH + H+ <=> D-erythro-3-Methylmalate + NAD+ (R00994, EC 1.1.1.85). Catalysed by 3-isopropylmalate dehydrogenase: DB32_001708, DB32_005205.

## Further reactions
* Pyruvate => (S)-2-Acetolactate. (S)-2-Acetolactate + CO2 <=> 2 Pyruvate (R00226, EC 2.2.1.6). Catalysed by acetolactate synthase I/II/III large subunit: DB32_003101, DB32_003115, DB32_005212; acetolactate synthase I/III small subunit: DB32_005211.
* Itaconate <=> Itaconyl-CoA. ATP + Itaconate + CoA <=> ADP + Orthophosphate + Itaconyl-CoA (R02404, EC 6.2.1.5). Catalysed by succinyl-CoA synthetase alpha subunit: DB32_003681; succinyl-CoA synthetase beta subunit: DB32_003680.

This pathway is C5-Branched dibasic acid metabolism - Sandaracinus amylolyticus.
KEGG pathway samy00660
Class: Metabolism > Carbohydrate metabolism
